Citric Acid Cycle in Vibrio proteolyticus NBRC 13287
Subsystem of EMBL GEMs Vibrio proteolyticus NBRC 13287, a genome-scale metabolic model of Vibrio proteolyticus NBRC 13287. It holds 12 reactions and 19 genes.
The model file names no subsystems; reactions are grouped by the subsystem or pathway that their identifiers have in BiGG, VMH, KEGG or MetaCyc, so a group may be only a fragment of its pathway.

reaction | equation | compartment | EC | gene rule | PMID
Fumarate reductase | Fumarate + Menaquinol 8 → Menaquinone 8 + Succinate | cytosol | - | WP_021704532.1 and WP_021704533.1 and WP_021704534.1 and WP_021704535.1 | -
Succinyl-CoA synthetase (ADP-forming) | ATP + CoA + Succinate ⇌ ADP + Phosphate + Succinyl-CoA | cytosol | 6.2.1.5 | WP_021703811.1 and WP_021703812.1 | -
Fumarate reductase | 2-Demethylmenaquinol 8 + Fumarate → 2-Demethylmenaquinone 8 + Succinate | cytosol | 1.3.99.1 | WP_021704532.1 and WP_021704533.1 and WP_021704534.1 and WP_021704535.1 | -
Fumarase | Fumarate + H2O ⇌ L-Malate | cytosol | 4.2.1.2 | WP_021703609.1 or WP_021706443.1 | -
Malate dehydrogenase | L-Malate + NAD+ ⇌ H+ + NADH + Oxaloacetate | cytosol | 1.1.1.37 | WP_021706856.1 | -
Citrate synthase | Acetyl-CoA + H2O + Oxaloacetate → Citrate + CoA + H+ | cytosol | 2.3.3.3 | WP_021703804.1 | -
Aconitase | Citrate ⇌ Isocitrate | cytosol | 4.2.1.3 | WP_021705727.1 | -
Aconitase (half-reaction B, Isocitrate hydro-lyase) | Cis-Aconitate + H2O ⇌ Isocitrate | cytosol | 4.2.1.3 | WP_021705727.1 | -
Isocitrate dehydrogenase (NADP) | Isocitrate + NADP+ ⇌ 2-Oxoglutarate + CO2 + NADPH | cytosol | 1.1.1.42 | WP_021704070.1 | -
2-Oxogluterate dehydrogenase | 2-Oxoglutarate + CoA + NAD+ → CO2 + NADH + Succinyl-CoA | cytosol | 2.3.1.61 | WP_021703809.1 and WP_021703810.1 and WP_021705744.1 | -
Aconitase (half-reaction A, Citrate hydro-lyase) | Citrate ⇌ Cis-Aconitate + H2O | cytosol | 4.2.1.3 | WP_021705727.1 | -
Succinate dehydrogenase | FADH2 + Fumarate → FAD + Succinate | cytosol | 1.3.5.1 | WP_021703805.1 and WP_021703806.1 and WP_021703807.1 and WP_021703808.1 | -